Dimethylallyl diphosphate biosynthesis in Wuchereria bancrofti

Class: Isoprenoid biosynthesis. Proteins placed by automatic annotation (unreviewed entries).

Sub-pathway: dimethylallyl diphosphate from isopentenyl diphosphate
Step 1 of 1: isopentenyl-diphosphate Delta-isomerase (EC 5.3.3.2). Genes: WBA_LOCUS10798 (A0A3P7EAE4)
  isopentenyl diphosphate = dimethylallyl diphosphate [RHEA:23284]
